# Cellular respiration > tricarboxylic acid cycle > succinyl-CoA ligase heterodimer

Organism: Zostera marina
Source: MapMan bin assignment (PLAZA 5.0)

Cellular respiration > tricarboxylic acid cycle > succinyl-CoA ligase heterodimer > subunit alpha (1):
- Zosma03g21130

Cellular respiration > tricarboxylic acid cycle > succinyl-CoA ligase heterodimer > subunit beta (1):
Zosma01g38100

Identifier: 2.3.5
Parent bin: Cellular respiration > tricarboxylic acid cycle
Child terms with annotated genes: Cellular respiration > tricarboxylic acid cycle > succinyl-CoA ligase heterodimer > subunit alpha (1); Cellular respiration > tricarboxylic acid cycle > succinyl-CoA ligase heterodimer > subunit beta (1)
